NAD(+) biosynthesis in Cytospora leucostoma

Class: Cofactor biosynthesis. Proteins placed by automatic annotation (unreviewed entries).

Sub-pathway: nicotinate D-ribonucleotide from nicotinate
Step 1 of 1: nicotinate phosphoribosyltransferase (EC 6.3.4.21). Genes: VPNG_03822 (A0A423XFC0)
  5-phospho-alpha-D-ribose 1-diphosphate + nicotinate + ATP + H2O = nicotinate beta-D-ribonucleotide + ADP + phosphate + diphosphate [RHEA:36163]

Sub-pathway: quinolinate from L-kynurenine
Step 1 of 3: kynurenine 3-monooxygenase (EC 1.14.13.9). Genes: BNA4 (VPNG_04293, A0A423XDY6)
  L-kynurenine + NADPH + O2 + H(+) = 3-hydroxy-L-kynurenine + NADP(+) + H2O [RHEA:20545]
Step 2 of 3: kynureninase (EC 3.7.1.3). Genes: BNA5 (VPNG_06995, A0A423WNB1)
  3-hydroxy-L-kynurenine + H2O = 3-hydroxyanthranilate + L-alanine + H(+) [RHEA:25143]
  L-kynurenine + H2O = anthranilate + L-alanine + H(+) [RHEA:16813]
Step 3 of 3: 3-hydroxyanthranilate 3,4-dioxygenase (EC 1.13.11.6). Genes: BNA1 (VPNG_08308, A0A423WC18), BNA1 (VPNG_00053, A0A423XN56)
  3-hydroxyanthranilate + O2 = (2Z,4Z)-2-amino-3-carboxymuconate 6-semialdehyde [RHEA:17953]

Sub-pathway: nicotinate D-ribonucleotide from quinolinate
Step 1 of 1: nicotinate-nucleotide diphosphorylase (carboxylating) (EC 2.4.2.19). Genes: VPNG_02703 (A0A423XJ14)
  nicotinate beta-D-ribonucleotide + CO2 + diphosphate = quinolinate + 5-phospho-alpha-D-ribose 1-diphosphate + 2 H(+) [RHEA:12733]

Sub-pathway: deamido-NAD(+) from nicotinate D-ribonucleotide
Step 1 of 1: nicotinate-nucleotide adenylyltransferase (EC 2.7.7.18); nicotinamide-nucleotide adenylyltransferase (EC 2.7.7.1). Genes: VPNG_08102 (A0A423WSH8)
  nicotinate beta-D-ribonucleotide + ATP + H(+) = deamido-NAD(+) + diphosphate [RHEA:22860]
  beta-nicotinamide D-ribonucleotide + ATP + H(+) = diphosphate + NAD(+) [RHEA:21360]

Sub-pathway: NAD(+) from deamido-NAD(+) (L-Gln route)
Step 1 of 1: NAD(+) synthase (glutamine-hydrolyzing) (EC 6.3.5.1). Genes: VPNG_08317 (A0A423W9P1)
  deamido-NAD(+) + L-glutamine + ATP + H2O = L-glutamate + AMP + diphosphate + NAD(+) + H(+) [RHEA:24384]
